KBase model GCF_000013865.1: Arginine and proline metabolism
Organism: Polaromonas sp. JS666
24 reactions and 34 genes.
The model file names no subsystems; reactions are grouped by the subsystem or pathway that their identifiers have in BiGG, VMH, KEGG or MetaCyc, so a group may be only a fragment of its pathway.

- 2-Oxoglutarate + N-Acetylornithine <-> L-Glutamate + 2-Acetamido-5-oxopentanoate in the cytosol. N2-Acetyl-L-ornithine:2-oxoglutarate aminotransferase (EC 2.6.1.11), encoded by BPRO_RS17835.
- ATP + L-Glutamate <-> ADP + L-Glutamyl 5-phosphate in the cytosol. ATP:L-glutamate 5-phosphotransferase (EC 2.7.2.11), encoded by BPRO_RS04110.
- NADPH + H+ + L-Glutamyl 5-phosphate -> NADP + Phosphate + L-Glutamate5-semialdehyde in the cytosol. L-glutamate-5-semialdehyde:NADP+ 5-oxidoreductase (phosphorylating) (EC 1.2.1.41), encoded by BPRO_RS22935.
- L-Glutamate5-semialdehyde -> H2O + H+ + 1-Pyrroline-5-carboxylate in the cytosol. L-glutamate 5-semialdehyde dehydratase (spontaneous), no gene assigned.
- FAD + L-Proline <-> FADH2 + 1-Pyrroline-5-carboxylate in the cytosol. Proline dehydrogenase (EC 1.5.99.8), encoded by BPRO_RS02020.
- NADP + L-Proline <-> NADPH + 2 H+ + 1-Pyrroline-5-carboxylate in the cytosol. L-Proline:NADP+ 5-oxidoreductase (EC 1.5.1.2), encoded by BPRO_RS02350.
- NAD + L-Proline <-> NADH + 2 H+ + 1-Pyrroline-5-carboxylate in the cytosol. L-Proline:NAD+ 5-oxidoreductase (EC 1.5.1.2), encoded by BPRO_RS02350.
- H2O + NAD + L-Glutamate5-semialdehyde -> NADH + L-Glutamate + 2 H+ in the cytosol. L-Glutamate 5-semialdehyde:NAD+ oxidoreductase (EC 1.2.1.88, 1.5.1.12), encoded by BPRO_RS02020.
- Acetyl-CoA + L-Glutamate -> CoA + H+ + N-Acetyl-L-glutamate in the cytosol. Acetyl-CoA:L-glutamate N-acetyltransferase (EC 2.3.1.1), encoded by BPRO_RS11910 and BPRO_RS04075.
- L-Glutamate + N-Acetylornithine <-> Ornithine + N-Acetyl-L-glutamate in the cytosol. N2-Acetyl-L-ornithine:L-glutamate N-acetyltransferase (EC 2.3.1.35), encoded by BPRO_RS04075.
- Ornithine + H+ -> CO2 + Putrescine in the cytosol. L-ornithine carboxy-lyase (putrescine-forming) (EC 4.1.1.17), encoded by BPRO_RS12000.
- Ornithine -> NH3 + L-Proline in the cytosol. L-ornithine ammonia-lyase (cyclizing; L-proline-forming) (EC 4.3.1.12), encoded by BPRO_RS23025 and BPRO_RS26015 and BPRO_RS21655 and BPRO_RS06895 and BPRO_RS05745 and BPRO_RS10055.
- O2 + 2-Oxoglutarate + L-Proline -> CO2 + Succinate + trans-4-Hydroxy-L-proline in the cytosol. L-Proline,2-oxoglutarate:oxygen oxidoreductase (4-hydroxylating) (EC 1.14.11.2, 1.14.11.57), encoded by BPRO_RS18515.
- H2O + N-Succinyl-L-glutamate <-> L-Glutamate + Succinate in the cytosol. N-succinyl-L-glutamate amidohydrolase (EC 3.5.1.96), encoded by BPRO_RS08340.
- FAD + trans-4-Hydroxy-L-proline <-> FADH2 + 3-Hydroxy-L-1-pyrroline-5-carboxylate in the cytosol. trans-4-Hydroxy-L-proline:(acceptor) oxidoreductase (EC 1.5.-.-), encoded by BPRO_RS02020.
- H2O + N-Acetylornithine <-> Acetate + Ornithine in the cytosol. N2-Acetyl-L-ornithine amidohydrolase (EC 3.5.1.14, 3.5.1.16), encoded by BPRO_RS07075 and BPRO_RS02040 and BPRO_RS12555 and BPRO_RS17045.
- Ornithine + Carbamoylphosphate -> Phosphate + H+ + Citrulline in the cytosol. Carbamoyl-phosphate:L-ornithine carbamoyltransferase (EC 2.1.3.3), encoded by BPRO_RS17840.
- ATP + N-Acetyl-L-glutamate <-> ADP + n-acetylglutamyl-phosphate in the cytosol. ATP:N-acetyl-L-glutamate 5-phosphotransferase (EC 2.7.2.8), encoded by BPRO_RS19890.
- NADPH + H+ + n-acetylglutamyl-phosphate -> NADP + Phosphate + 2-Acetamido-5-oxopentanoate in the cytosol. N-acetyl-L-glutamate-5-semialdehyde:NADP+ 5-oxidoreductase (phosphrylating) (EC 1.2.1.38), encoded by BPRO_RS23415.
- H2O + 4-Guanidinobutanamide -> NH3 + 4-Guanidinobutanoate in the cytosol. 4-Guanidinobutanamide amidohydrolase (EC 3.5.1.4), encoded by BPRO_RS02800.
- L-Arginine + H+ -> CO2 + Agmatine in the cytosol. L-arginine carboxy-lyase (agmatine-forming) (EC 4.1.1.19), encoded by BPRO_RS12000.
- H2O + L-Arginine -> Ornithine + Urea in the cytosol. L-Arginine amidinohydrolase (EC 3.5.3.1), encoded by BPRO_RS23030.
- H2O + NADP + 4-Aminobutanal -> NADPH + 2 H+ + GABA in the cytosol. 4-Aminobutyraldehyde:NAD+ oxidoreductase (EC 1.2.1.3), encoded by BPRO_RS22865 and BPRO_RS11380 and BPRO_RS23510 and BPRO_RS18385 and BPRO_RS00275 and BPRO_RS12170 and BPRO_RS26530 and BPRO_RS22600 and BPRO_RS00460.
- H2O + NAD + 4-Aminobutanal -> NADH + 2 H+ + GABA in the cytosol. 4-aminobutanal:NAD+ 1-oxidoreductase (EC 1.2.1.-, 1.2.1.19, 1.2.1.3), encoded by BPRO_RS22865 and BPRO_RS11380 and BPRO_RS23510 and BPRO_RS18385 and BPRO_RS00275 and BPRO_RS12170 and BPRO_RS26530 and BPRO_RS22600 and BPRO_RS00460.